Biotin biosynthesis in Alicyclobacillus vulcanalis

Class: Cofactor biosynthesis. Proteins placed by automatic annotation (unreviewed entries).

Sub-pathway: biotin from 7,8-diaminononanoate
Step 2 of 2: biotin synthase (EC 2.8.1.6). Genes: bioB (SAMN05421799_103186, A0A1N7LJL5)
  (4R,5S)-dethiobiotin + (sulfur carrier)-SH + 2 reduced [2Fe-2S]-[ferredoxin] + 2 S-adenosyl-L-methionine = (sulfur carrier)-H + biotin + 2 5'-deoxyadenosine + 2 L-methionine + 2 oxidized [2Fe-2S]-[ferredoxin] [RHEA:22060]
